A KEGG organism pathway
Organism: Boleophthalmus pectinirostris (great blue-spotted mudskipper) (Eukaryotes > Animals > Fishes > other Teleostei)
Derived from the reference map by orthology, which does not show that the pathway is active here.

Interactions and regulation (reference wiring, genes placed by orthology)
  The complex of igf1ra/igf1rb + ins/110172772 [INS] activates irs4b group (irs4b, irs2b, si:ch73-335l21.1, si:ch211-284e13.4, 110165987 [IRS2]).
  The complex of igf1ra/igf1rb + ins/110172772 [INS] indirectly activates hrasb group (hrasb, kras, mras, rras2, zgc:55558).
  irs4b group activates pik3cb group (pik3cb, pik3cd, pik3r1, pik3r2, 110160467 [PIK3CA_B_D], 110173447 [PIK3CA_B_D], 110174559 [PIK3CA_B_D], 110165671 [PIK3R1_2_3], 110167868 [PIK3R1_2_3], 110170692 [PIK3R1_2_3], 110173441 [PIK3R1_2_3]).
  pik3cb group activates Phosphatidylinositol-3,4,5-trisphosphate by phosphorylation.
  Phosphatidylinositol-3,4,5-trisphosphate activates pdpk1b.
  pdpk1b activates akt1 group (akt1, akt3b, akt3a, akt2, 110169010 [AKT]) by phosphorylation.
  akt1 group inhibits the complex of tsc2/110166137 [TSC2] + tsc1b/110168809 [TSC1] by phosphorylation.
  The complex of tsc2/110166137 [TSC2] + tsc1b/110168809 [TSC1] inhibits rheb/rhebl1.
  rheb/rhebl1 activates the complex of rptor + deptor/si:dkeyp-97e7.9 + mtor + akt1s1 + mlst8.
  The complex of rptor + deptor/si:dkeyp-97e7.9 + mtor + akt1s1 + mlst8 activates igbp1 and rps6kb1a/rps6kb1b/110159891 [RPS6KB].
  The complex of rptor + deptor/si:dkeyp-97e7.9 + mtor + akt1s1 + mlst8 inhibits ulk1b/ulk1a/ulk2 and atg13 by phosphorylation.
  rps6kb1a/rps6kb1b/110159891 [RPS6KB] indirectly inhibits irs4b group.
  igbp1 activates ppp2cb/110157661 [PPP2C]/110163968 [PPP2C].
  ppp2cb/110157661 [PPP2C]/110163968 [PPP2C] inhibits ulk1b/ulk1a/ulk2 by dephosphorylation.
  ulk1b/ulk1a/ulk2 activates atg2b/atg2a, rb1cc1, atg13, becn1 and smcr8b/smcr8a by phosphorylation.
  ulk1b/ulk1a/ulk2 activates atg14.
  ulk1b/ulk1a/ulk2 binds atg101.
  atg13 activates atg9a/atg9b, atg14 and vmp1.
  atg13 binds rb1cc1 and atg101.
  rb1cc1 activates atg16l1/110172305 [ATG16L2].
  vmp1 activates becn1.
  becn1 activates nrbf2b and pik3c3.
  nrbf2b activates pik3c3.
  pik3c3 activates 1-Phosphatidyl-D-myo-inositol by phosphorylation.
  atg14 activates nrbf2b.
  atg14 binds becn1.
  atg2b/atg2a binds wipi1 group (wipi1, wipi2, wdr45b, wdr45).
  wipi1 group activates atg16l1/110172305 [ATG16L2].
  hrasb group indirectly activates pdpk1b.
  hrasb group activates raf1a.
  raf1a activates map2k1/map2k2a by phosphorylation.
  map2k1/map2k2a activates mapk1/mapk3 by phosphorylation.
  mapk1/mapk3 activates the complex of tsc2/110166137 [TSC2] + tsc1b/110168809 [TSC1] by phosphorylation.
  ptena/ptenb inhibits Phosphatidylinositol-3,4,5-trisphosphate by dephosphorylation.
  deptor/si:dkeyp-97e7.9 inhibits mtor.
  The complex of tbk1 + tank activates smcr8b/smcr8a by phosphorylation.
  The complex of c9orf72 + wdr41 + smcr8b/smcr8a activates rab8a/rab39bb/110164087 [RAB8A].
  rab8a/rab39bb/110164087 [RAB8A] binds GDP.
  c9orf72 binds ulk1b/ulk1a/ulk2, atg13 and rb1cc1.
  rab8a/rab39bb/110164087 [RAB8A] binds GTP.
  rab8a/rab39bb/110164087 [RAB8A] activates sqstm1.
  hif1ab/hif1al indirectly activates ddit4/110173634 [DDIT4] and 110157502 [BNIP3].
  110157502 [BNIP3] inhibits rheb/rhebl1 and the complex of bcl2b + bcl2l1/110170242 [BCL2L1].
  The complex of bcl2b + bcl2l1/110170242 [BCL2L1] inhibits becn1.
  ddit4/110173634 [DDIT4] activates the complex of tsc2/110166137 [TSC2] + tsc1b/110168809 [TSC1].
  prkcda activates mapk8a group (mapk8a, mapk9, mapk8b, mapk10).
  mapk8a group inhibits the complex of bcl2b + bcl2l1/110170242 [BCL2L1] by phosphorylation.
  rraga activates the complex of rptor + deptor/si:dkeyp-97e7.9 + mtor + akt1s1 + mlst8.
  mlst8 binds mtor.
  stk11 activates prkaa2/prkaa1 by phosphorylation.
  prkaa2/prkaa1 activates the complex of tsc2/110166137 [TSC2] + tsc1b/110168809 [TSC1] by phosphorylation.
  prkaa2/prkaa1 inhibits rptor by phosphorylation.
  rptor binds mtor.
  camkk2 activates prkaa2/prkaa1 by phosphorylation.
  map3k7/110154967 [MAP3K7] activates prkaa2/prkaa1 by phosphorylation.
  prkacbb group (prkacbb, prkacba, prkacab, 110166288 [PKA]) inhibits prkaa2/prkaa1, ulk1b/ulk1a/ulk2, atg13 and gabarapa group (gabarapa, gabarapl2, map1lc3cl, map1lc3b, map1lc3a, map1lc3c, zgc:92606) by phosphorylation.
  prkacbb group activates akt1s1 by phosphorylation.
  akt1s1 inhibits mtor and rptor.
  itpr1b/110158704 [ITPR1] inhibits becn1.
  traf6 activates ulk1b/ulk1a/ulk2 by ubiquitination.
  stx17 activates atg14.
  supt20h activates atg9a/atg9b.
  sh3glb1a activates uvrag and atg9a/atg9b.
  uvrag indirectly inhibits atg14.
  uvrag activates rubcn and becn1.
  rubcn indirectly inhibits pik3c3.
  ern1/ern2 indirectly activates mapk8a group.
  eif2ak3 activates eif2s1b by phosphorylation.
  eif2ak4 activates eif2s1b by phosphorylation.
  dapk3 group (dapk3, dapk2b, dapk1, 110162153 [DAPK], si:dkey-240h12.4) activates becn1 by phosphorylation.
  badb/110156254 [BAD] inhibits the complex of bcl2b + bcl2l1/110170242 [BCL2L1].
  hmgb1 activates becn1.
  pik3r4 activates pik3c3.
  mtmr3/mtmr4 inhibits 1-Phosphatidyl-1D-myo-inositol 3-phosphate by dephosphorylation.
  1-Phosphatidyl-1D-myo-inositol 3-phosphate activates wipi1 group and zfyve1/si:ch211-11n16.2.
  mtmr14 inhibits 1-Phosphatidyl-1D-myo-inositol 3-phosphate by dephosphorylation.
  atg7 activates atg12 and gabarapa group.
  atg12 binds atg5.
  atg10 activates atg12.
  atg16l1/110172305 [ATG16L2] binds the complex of atg5 + atg12.
  rab33ba/110175175 [RAB33B] activates atg16l1/110172305 [ATG16L2].
  The complex of atg12 + atg5 + atg16l1/110172305 [ATG16L2] activates atg3.
  The complex of atg12 + atg5 + atg16l1/110172305 [ATG16L2] indirectly activates gabarapa group.
  atg3 activates gabarapa group.
  prkcq indirectly activates gabarapa group.
  atg4b group (atg4b, atg4c, atg4da, 110171546 [ATG4]) activates gabarapa group.
  110168798 [CFLAR] inhibits atg3.
  Phosphatidylethanolamine binds gabarapa group.
  gabarapa group binds sqstm1 group (sqstm1, nbr1a, nbr1b, optn, calcoco2, tax1bp1b, wdfy3, 110160382 [TAX1BP1]).
  sqstm1 group binds uba52 group (uba52, rps27a, ubb, 110158387 [RP-L40e]).
  stx17 binds snap29.
  ykt6 binds snap29.
  snap29 binds 110155058 [STX7].
  gabarapa group binds epg5, plekhm1, vps11 group (vps11, vps16, vps18, vps33a, vps39, vps41) and birc6.
  epg5 binds rab7a/si:dkey-13a21.4.
  vps11 group binds rab7a/si:dkey-13a21.4.
  plekhm1 binds rab7a/si:dkey-13a21.4.

Genes
  pik3c3 (110171971): phosphatidylinositol 3-kinase catalytic subunit type 3 [K00914; EC 2.7.1.137]
  pik3cb (110153584): phosphatidylinositol 4,5-bisphosphate 3-kinase catalytic subunit beta isoform [K00922; EC 2.7.1.153]
  110160467: phosphatidylinositol 4,5-bisphosphate 3-kinase catalytic subunit alpha isoform-like [K00922; EC 2.7.1.153]
  pik3cd (110164593): LOW QUALITY PROTEIN: phosphatidylinositol 4,5-bisphosphate 3-kinase catalytic subunit delta isoform [K00922; EC 2.7.1.153]
  110173447: phosphatidylinositol 4,5-bisphosphate 3-kinase catalytic subunit alpha isoform [K00922; EC 2.7.1.153]
  110174559: LOW QUALITY PROTEIN: phosphatidylinositol 4,5-bisphosphate 3-kinase catalytic subunit alpha isoform-like [K00922; EC 2.7.1.153]
  ptena (110157017): phosphatidylinositol 3,4,5-trisphosphate 3-phosphatase and dual-specificity protein phosphatase PTEN isoform X1 [K01110; EC 3.1.3.16, 3.1.3.48, 3.1.3.67]
  ptenb (110166052): phosphatidylinositol 3,4,5-trisphosphate 3-phosphatase and dual-specificity protein phosphatase PTEN-like [K01110; EC 3.1.3.16, 3.1.3.48, 3.1.3.67]
  ctsba (110172821): cathepsin B [K01363; EC 3.4.22.1]
  cts12 (110154701): cathepsin L1-like [K01365; EC 3.4.22.15]
  ctsla (110157001): cathepsin L1 [K01365; EC 3.4.22.15]
  110160872: cathepsin L1-like [K01365; EC 3.4.22.15]
  napsa (110162358): cathepsin D-like [K01379; EC 3.4.23.5]
  110173248: cathepsin D-like [K01379; EC 3.4.23.5]
  110156254: bcl2-associated agonist of cell death-like [K02158]
  badb (110172731): bcl2-associated agonist of cell death-like [K02158]
  bcl2b (110157967): apoptosis regulator Bcl-2 [K02161]
  pik3r1 (110157584): phosphatidylinositol 3-kinase regulatory subunit alpha-like [K02649]
  110165671: phosphatidylinositol 3-kinase regulatory subunit gamma-like [K02649]
  110167868: phosphatidylinositol 3-kinase regulatory subunit gamma-like [K02649]
  110170692: phosphatidylinositol 3-kinase regulatory subunit alpha-like isoform X1 [K02649]
  110173441: phosphatidylinositol 3-kinase regulatory subunit gamma-like [K02649]
  pik3r2 (110174798): phosphatidylinositol 3-kinase regulatory subunit gamma-like [K02649]
  hrasb (110169298): GTPase HRas [K02833]
  110158387: ubiquitin-60S ribosomal protein L40-like [K02927]
  uba52 (110174939): ubiquitin-60S ribosomal protein L40 [K02927]
  rps27a (110153128): ubiquitin-40S ribosomal protein S27a [K02977]
  traf6 (110162549): TNF receptor-associated factor 6 [K03175; EC 2.3.2.27]
  eif2s1b (110164271): translation initiation factor 2 subunit 1 [K03237]
  prkacbb (110157202): cAMP-dependent protein kinase catalytic subunit beta [K04345; EC 2.7.11.11]
  prkacba (110160084): cAMP-dependent protein kinase catalytic subunit beta isoform X1 [K04345; EC 2.7.11.11]
  prkacab (110166277): cAMP-dependent protein kinase catalytic subunit alpha [K04345; EC 2.7.11.11]
  110166288: cAMP-dependent protein kinase catalytic subunit alpha-like [K04345; EC 2.7.11.11]
  raf1a (110164922): RAF proto-oncogene serine/threonine-protein kinase [K04366; EC 2.7.11.1]
  map2k1 (110160811): dual specificity mitogen-activated protein kinase kinase 1 [K04368; EC 2.7.12.2]
  map2k2a (110173999): dual specificity mitogen-activated protein kinase kinase 2 [K04369; EC 2.7.12.2]
  mapk1 (110155433): mitogen-activated protein kinase 1 [K04371; EC 2.7.11.24]
  mapk3 (110158255): mitogen-activated protein kinase 1-like [K04371; EC 2.7.11.24]
  110157661: serine/threonine-protein phosphatase 2A catalytic subunit alpha isoform [K04382; EC 3.1.3.16]
  110163968: serine/threonine-protein phosphatase 2A catalytic subunit beta isoform-like [K04382; EC 3.1.3.16]
  ppp2cb (110172513): serine/threonine-protein phosphatase 2A catalytic subunit beta isoform [K04382; EC 3.1.3.16]
  110154967: mitogen-activated protein kinase kinase kinase 7-like [K04427; EC 2.7.11.25]
  map3k7 (110171242): mitogen-activated protein kinase kinase kinase 7 isoform X1 [K04427; EC 2.7.11.25]
  mapk8a (110157114): mitogen-activated protein kinase 8-like isoform X1 [K04440; EC 2.7.11.24]
  mapk9 (110157667): mitogen-activated protein kinase 9-like isoform X1 [K04440; EC 2.7.11.24]
  mapk8b (110159805): mitogen-activated protein kinase 8 [K04440; EC 2.7.11.24]
  mapk10 (110160610): mitogen-activated protein kinase 10 [K04440; EC 2.7.11.24]
  akt1 (110155274): RAC-alpha serine/threonine-protein kinase [K04456; EC 2.7.11.1]
  akt3b (110155946): RAC-gamma serine/threonine-protein kinase-like [K04456; EC 2.7.11.1]
  akt3a (110156798): RAC-gamma serine/threonine-protein kinase [K04456; EC 2.7.11.1]
  akt2 (110162042): RAC-beta serine/threonine-protein kinase [K04456; EC 2.7.11.1]
  110169010: RAC-beta serine/threonine-protein kinase-like [K04456; EC 2.7.11.1]
  ins (110156469): insulin-like [K04526]
  110172772: insulin-1-like [K04526]
  bcl2l1 (110169140): LOW QUALITY PROTEIN: bcl-2-like protein 1 [K04570]
  110170242: bcl-2-like protein 1 [K04570]
  110159891: ribosomal protein S6 kinase beta-2-like [K04688; EC 2.7.11.1]
  rps6kb1a (110165065): ribosomal protein S6 kinase beta-1-like [K04688; EC 2.7.11.1]
  rps6kb1b (110171872): ribosomal protein S6 kinase beta-1-like [K04688; EC 2.7.11.1]
  110168798: CASP8 and FADD-like apoptosis regulator [K04724]
  110158704: LOW QUALITY PROTEIN: inositol 1,4,5-trisphosphate receptor type 1-like [K04958]
  itpr1b (110170209): inositol 1,4,5-trisphosphate receptor type 1-like [K04958]
  igf1ra (110169184): insulin-like growth factor 1 receptor [K05087; EC 2.7.10.1]
  igf1rb (110175503): insulin-like growth factor 1 receptor isoform X1 [K05087; EC 2.7.10.1]
  tbk1 (110161450): serine\/threonine-protein kinase TBK1 [K05410; EC 2.7.11.10]
  prkcda (110168367): protein kinase C delta type [K06068; EC 2.7.11.13]
  pdpk1b (110159640): 3-phosphoinositide-dependent protein kinase 1 [K06276; EC 2.7.11.1]
  lamp2 (110158874): lysosome-associated membrane glycoprotein 2 isoform X1 [K06528]
  lamp1a (110172867): lysosome-associated membrane glycoprotein 1 [K06528]
  lamp1b (110173206): lysosome-associated membrane glycoprotein 1-like [K06528]
  irs4b (110153857): insulin receptor substrate 2-B-like [K07187]
  110165987: insulin receptor substrate 2-like [K07187]
  irs2b (110173115): insulin receptor substrate 2 [K07187]
  prkaa2 (110154939): 5'-AMP-activated protein kinase catalytic subunit alpha-2 [K07198; EC 2.7.11.31]
  prkaa1 (110157325): 5'-AMP-activated protein kinase catalytic subunit alpha-1 [K07198; EC 2.7.11.31]
  mtor (110157966): serine/threonine-protein kinase mTOR [K07203; EC 2.7.11.1]
  rptor (110173825): regulatory-associated protein of mTOR isoform X1 [K07204]
  tsc1b (110161175): hamartin [K07206]
  110168809: hamartin-like isoform X1 [K07206]
  tsc2 (110165184): tuberin-like [K07207]
  110166137: tuberin-like [K07207]
  rheb (110153468): GTP-binding protein Rheb [K07208]
  rhebl1 (110168392): GTP-binding protein Rheb-like [K07208]
  stk11 (110158021): serine\/threonine-protein kinase STK11 [K07298; EC 2.7.11.1]
  camkk2 (110174159): calcium\/calmodulin-dependent protein kinase kinase 2 [K07359; EC 2.7.11.17]
  zgc:55558 (110158202): GTPase HRas-like [K07827]
  kras (110170289): GTPase KRas isoform X1 [K07827]
  rras2 (110172837): Ras-related protein R-Ras2 [K07830]
  mras (110164049): Ras-related protein M-Ras [K07831]
  rab7a (110165695): ras-related protein rab7 [K07897; EC 3.6.5.2]
  si:dkey-13a21.4 (110170175): ras-related protein Rab-7a-like [K07897; EC 3.6.5.2]
  rab8a (110160110): ras-related protein Rab-8A isoform X1 [K07901]
  110164087: ras-related protein Rab-8A-like [K07901]
  rab33ba (110173505): ras-related protein Rab-33B-like [K07920]
  110175175: ras-related protein Rab-33B-like [K07920]
  rab39bb (110153853): Ras-related protein Rab-39B [K07925]
  mlst8 (110159693): target of rapamycin complex subunit LST8 [K08266]
  hif1ab (110155253): hypoxia-inducible factor 1-alpha [K08268]
  hif1al (110172690): hypoxia-inducible factor 1-alpha-like [K08268]
  ulk2 (110171357): serine/threonine-protein kinase ULK2 [K08269; EC 2.7.11.1]
  ddit4 (110158744): DNA-damage-inducible transcript 4 [K08270]
  110173634: DNA-damage-inducible transcript 4 [K08270]
  atg13 (110163259): autophagy-related protein 13 isoform X1 [K08331]
  pik3r4 (110162516): phosphoinositide 3-kinase regulatory subunit 4 [K08333; EC 2.7.11.1]
  becn1 (110154282): beclin-1 [K08334]
  atg12 (110163139): ubiquitin-like protein ATG12 [K08336]
  atg7 (110168467): ubiquitin-like modifier-activating enzyme ATG7 [K08337]
  atg5 (110161307): autophagy protein 5 [K08339]
  gabarapa (110159433): gamma-aminobutyric acid receptor-associated protein [K08341]
  zgc:92606 (110162996): gamma-aminobutyric acid receptor-associated protein-like 1 [K08341]
  gabarapl2 (110172754): gamma-aminobutyric acid receptor-associated protein-like 2 [K08341]
  atg4b (110154699): cysteine protease ATG4B [K08342; EC 3.4.22.-]
  atg4c (110160085): cysteine protease ATG4C [K08342; EC 3.4.22.-]
  110171546: cysteine protease ATG4D-like [K08342; EC 3.4.22.-]
  atg4da (110172623): cysteine protease ATG4D [K08342; EC 3.4.22.-]
  atg3 (110175605): ubiquitin-like-conjugating enzyme ATG3 [K08343]
  110155058: syntaxin-7-like [K08488]
  stx17 (110171562): syntaxin 17 [K08491]
  snap29 (110153375): synaptosomal-associated protein 29 [K08509]
  ykt6 (110169807): synaptobrevin homolog YKT6 [K08516]
  ubb (110165017): polyubiquitin-B isoform X1 [K08770]
  110162153: LOW QUALITY PROTEIN: death-associated protein kinase 3-like [K08803; EC 2.7.11.1]
  dapk3 (110164076): death-associated protein kinase 3 [K08803; EC 2.7.11.1]
  dapk2b (110167667): death-associated protein kinase 2-like [K08803; EC 2.7.11.1]
  si:dkey-240h12.4 (110167925): death-associated protein kinase 2-like [K08803; EC 2.7.11.1]
  dapk1 (110175785): death-associated protein kinase 1 [K08803; EC 2.7.11.1]
  ern1 (110166443): serine\/threonine-protein kinase\/endoribonuclease IRE1 [K08852; EC 2.7.11.1, 3.1.26.-]
  ern2 (110167591): serine\/threonine-protein kinase\/endoribonuclease IRE1-like [K08852; EC 2.7.11.1, 3.1.26.-]
  eif2ak3 (110157424): eukaryotic translation initiation factor 2-alpha kinase 3 [K08860; EC 2.7.11.1]
  map1lc3cl (110158953): microtubule-associated proteins 1A/1B light chain 3C-like [K10435]
  map1lc3b (110169302): microtubule-associated proteins 1A/1B light chain 3B [K10435]
  map1lc3a (110171170): microtubule-associated proteins 1A/1B light chain 3A [K10435]
  map1lc3c (110174931): microtubule-associated proteins 1A/1B light chain 3C [K10435]
  birc6 (110158156): baculoviral IAP repeat-containing protein 6 [K10586; EC 2.3.2.23]
  hmgb1 (110158348): high mobility group protein B1 [K10802]
  sh3glb1a (110165381): endophilin-B1-like [K11248]
  tank (110163949): TRAF family member-associated NF-kappa-B activator [K12650]
  sqstm1 (110153110): sequestosome-1 [K14381]
  110157502: BCL2/adenovirus E1B 19 kDa protein-interacting protein 3-like [K15464]
  si:ch73-335l21.1 (110157680): insulin receptor substrate 1-B-like [K16172]
  si:ch211-284e13.4 (110158597): insulin receptor substrate 1-B-like [K16172]
  akt1s1 (110161314): proline-rich AKT1 substrate 1 [K16184]
  rraga (110168144): Ras-related GTP-binding protein A/B [K16185]
  eif2ak4 (110155671): eIF-2-alpha kinase GCN2 [K16196; EC 2.7.11.1]
  rb1cc1 (110157382): RB1-inducible coiled-coil protein 1 [K17589]
  zfyve1 (110155059): zinc finger FYVE domain-containing protein 1-like [K17603]
  zfyve1 (110155281): zinc finger FYVE domain-containing protein 1 [K17603]
  si:ch211-11n16.2 (110161983): zinc finger FYVE domain-containing protein 1-like isoform X1 [K17603]
  igbp1 (110155801): immunoglobulin-binding protein 1 [K17606]
  atg10 (110171350): ubiquitin-like-conjugating enzyme ATG10 isoform X1 [K17888]
  atg14 (110167126): beclin 1-associated autophagy-related key regulator [K17889]
  atg16l1 (110169306): autophagy-related protein 16-1 [K17890]
  atg2b (110155632): autophagy-related protein 2 homolog B [K17906]
  atg2a (110158829): autophagy-related protein 2 homolog A [K17906]
  atg9a (110153659): autophagy-related protein 9A [K17907]
  atg9b (110158308): autophagy-related protein 9A-like [K17907]
  wipi1 (110159536): WD repeat domain phosphoinositide-interacting protein 1 [K17908]
  wipi1 (110161022): WD repeat domain phosphoinositide-interacting protein 1-like [K17908]
  wipi2 (110162433): WD repeat domain phosphoinositide-interacting protein 2 [K17908]
  nbr1a (110154256): next to BRCA1 gene 1 protein [K17987]
  nbr1b (110160967): next to BRCA1 gene 1 protein-like isoform X1 [K17987]
  prkcq (110161495): protein kinase C theta type isoform X1 [K18052; EC 2.7.11.13]
  mtmr3 (110163353): myotubularin-related protein 3 isoform X1 [K18082; EC 3.1.3.48, 3.1.3.64, 3.1.3.95]
  mtmr4 (110165077): myotubularin-related protein 4 isoform X1 [K18082; EC 3.1.3.48, 3.1.3.64, 3.1.3.95]
  mtmr14 (110170198): myotubularin-related protein 14 [K18086; EC 3.1.3.64, 3.1.3.95]
  rubcn (110160183): run domain Beclin-1 interacting and cysteine-rich containing protein [K19330]
  atg101 (110165130): autophagy-related protein 101 [K19730]
  optn (110161651): optineurin [K19946]
  vps11 (110169046): vacuolar protein sorting-associated protein 11 homolog [K20179]
  vps16 (110173782): vacuolar protein sorting-associated protein 16 homolog [K20180]
  vps18 (110155073): vacuolar protein sorting-associated protein 18 homolog [K20181]
  vps33a (110169838): vacuolar protein sorting-associated protein 33A [K20182]
  vps39 (110157381): vam6/Vps39-like protein [K20183]
  vps41 (110170033): vacuolar protein sorting-associated protein 41 homolog isoform X1 [K20184]
  si:dkeyp-97e7.9 (110170173): DEP domain-containing mTOR-interacting protein [K20402]
  deptor (110171589): DEP domain-containing mTOR-interacting protein [K20402]
  110172305: autophagy-related protein 16-2-like [K20868]
  supt20h (110158422): transcription factor SPT20 homolog isoform X1 [K21245]
  nrbf2b (110154261): nuclear receptor-binding factor 2 [K21246]
  vmp1 (110171871): vacuole membrane protein 1 [K21248]
  uvrag (110165104): UV radiation resistance-associated gene protein [K21249]
  110160382: LOW QUALITY PROTEIN: tax1-binding protein 1 homolog A-like [K21347]
  tax1bp1b (110171619): tax1-binding protein 1 [K21347]
  calcoco2 (110154191): calcium-binding and coiled-coil domain-containing protein 2 isoform X1 [K21348]
  ulk1b (110166347): serine/threonine-protein kinase ULK1-like [K21357; EC 2.7.11.1]
  ulk1a (110169891): serine/threonine-protein kinase ULK1-like [K21357; EC 2.7.11.1]
  wdfy3 (110172526): WD repeat and FYVE domain-containing protein 3 [K22262]
  wdr45b (110154213): WD repeat-containing protein 45 [K22991]
  wdr45 (110161752): WD repeat-containing protein 45 [K22991]
  plekhm1 (110154217): pleckstrin homology domain-containing family M member 1 [K23282]
  c9orf72 (110155245): guanine nucleotide exchange protein C9orf72 [K23609]
  wdr41 (110157534): WD repeat-containing protein 41 [K23610]
  smcr8b (110153520): guanine nucleotide exchange protein SMCR8 [K23611]
  smcr8a (110162351): guanine nucleotide exchange protein SMCR8 [K23611]
  epg5 (110156668): ectopic P granules protein 5 [K23883]

Name of this pathway: Autophagy - animal - Boleophthalmus pectinirostris (great blue-spotted mudskipper)
KEGG pathway bpec04140
Class: Cellular Processes > Transport and catabolism
